Regulon: AALP_AA1G193500 targets
Species: Arabis alpina
Database: PlantRegMap
Method: promoter motif matches that lie in conserved elements or pass the FunTFBS conservation filter

Targets with a functional binding site (FunTFBS) (34):
AALP_AA5G129200, AALP_AA7G004500, AALP_AA8G451000, AALP_AA4G234000, AALP_AA8G408400, AALP_AA1G001600, AALP_AA2G028600, AALP_AA8G076200, AALP_AA7G033300, AALP_AA8G095100, AALP_AA8G409100, AALP_AA3G100200, AALP_AA7G051200, AALP_AA6G037500, AALP_AA6G055300, AALP_AAs74153U000100, AALP_AA8G443400, AALP_AA7G100100, AALP_AA8G076100, AALP_AA8G076400, AALP_AA8G191400, AALP_AA1G165800, AALP_AA8G086500, AALP_AA5G070600, AALP_AA8G275900,
AALP_AA7G214900, AALP_AA6G266400, AALP_AA7G075500, AALP_AA4G234800, AALP_AA8G408500, AALP_AAs67532U001400, AALP_AA7G217800, AALP_AA6G037400, AALP_AA8G426400

Targets with a motif in a conserved element (128):
AALP_AA1G007500, AALP_AA1G019800, AALP_AA1G019900, AALP_AA1G153000, AALP_AA1G153100, AALP_AA1G169000, AALP_AA1G172200, AALP_AA1G184600, AALP_AA1G184700, AALP_AA1G200100, AALP_AA1G208000, AALP_AA1G254200, AALP_AA1G262500, AALP_AA1G302300, AALP_AA1G331500, AALP_AA2G000600, AALP_AA2G106500, AALP_AA2G107200, AALP_AA2G116500, AALP_AA2G135500, AALP_AA2G149100, AALP_AA2G149200, AALP_AA2G153800, AALP_AA2G161100, AALP_AA2G194200,
AALP_AA2G199500, AALP_AA2G248500, AALP_AA2G259500, AALP_AA3G004400, AALP_AA3G010300, AALP_AA3G010400, AALP_AA3G095400, AALP_AA3G116000, AALP_AA3G138900, AALP_AA3G156100, AALP_AA3G167100, AALP_AA3G184800, AALP_AA3G185500, AALP_AA3G230700, AALP_AA3G295100, AALP_AA3G346900, AALP_AA3G368000, AALP_AA4G013700, AALP_AA4G040300, AALP_AA4G074600, AALP_AA4G109800, AALP_AA4G119400, AALP_AA4G119500, AALP_AA4G137000, AALP_AA4G182700,
AALP_AA4G193600, AALP_AA4G193700, AALP_AA4G210000, AALP_AA4G211200, AALP_AA4G243100, AALP_AA4G267400, AALP_AA4G270900, AALP_AA5G000500, AALP_AA5G023300, AALP_AA5G026300, AALP_AA5G082300, AALP_AA5G110100, AALP_AA5G137900, AALP_AA5G142900, AALP_AA5G184300, AALP_AA5G230200, AALP_AA5G237100, AALP_AA5G246400, AALP_AA6G038900, AALP_AA6G115900, AALP_AA6G120200, AALP_AA6G139300, AALP_AA6G167800, AALP_AA6G188200, AALP_AA6G192000,
AALP_AA6G196000, AALP_AA6G241300, AALP_AA6G251500, AALP_AA6G252900, AALP_AA6G258000, AALP_AA6G311300, AALP_AA6G336800, AALP_AA7G006200, AALP_AA7G026800, AALP_AA7G028700, AALP_AA7G049100, AALP_AA7G135600, AALP_AA7G144200, AALP_AA7G147900, AALP_AA7G148000, AALP_AA7G168100, AALP_AA7G168200, AALP_AA7G179100, AALP_AA7G179700, AALP_AA7G186900, AALP_AA7G187000, AALP_AA7G190300, AALP_AA7G200100, AALP_AA7G231100, AALP_AA7G242100,
AALP_AA7G252200, AALP_AA7G269200, AALP_AA7G269300, AALP_AA8G014500, AALP_AA8G018100, AALP_AA8G031200, AALP_AA8G032300, AALP_AA8G040500, AALP_AA8G132900, AALP_AA8G161800, AALP_AA8G256000, AALP_AA8G269200, AALP_AA8G280700, AALP_AA8G366900, AALP_AA8G367200, AALP_AA8G367300, AALP_AA8G372300, AALP_AA8G372400, AALP_AA8G399000, AALP_AA8G439200, AALP_AA8G440400, AALP_AA8G470200, AALP_AA8G493900, AALP_AAs49008U000300, AALP_AAs57819U000100,
AALP_AAs65178U000300, AALP_AAs72951U000100, AALP_AAs74122U000300
